Virion - Hepatitis viruses - Chlorocebus sabaeus (green monkey)
KEGG pathway csab03272
Organism: Chlorocebus sabaeus (green monkey) (Eukaryotes > Animals > Mammals > Primates)
The steps and any description are KEGG's general ones. This genome's genes are matched to them by orthology.
Class: Genetic Information Processing > Information processing in viruses

Genes:
- DPP4 (103217182): dipeptidyl peptidase 4 [K01278; EC 3.4.14.5]
- EGFR (103226055): epidermal growth factor receptor [K04361; EC 2.7.10.1]
- CLDN10 (103214674): claudin 10 [K06087]
- CLDN23 (103215361): claudin 23 [K06087]
- CLDN8 (103217421): claudin 8 [K06087]
- CLDN17 (103217436): claudin 17 [K06087]
- CLDN14 (103218592): claudin 14 [K06087]
- CLDN11 (103221265): claudin 11 [K06087]
- CLDN5 (103222999): claudin 5 [K06087]
- CLDN19 (103224999): claudin 19 [K06087]
- CLDN12 (103226577): claudin 12 [K06087]
- CLDN9 (103227077): claudin 9 [K06087]
- CLDN6 (103227087): claudin 6 [K06087]
- CLDN34 (103231581): claudin 34 [K06087]
- CLDN2 (103232448): claudin 2 [K06087]
- 103236594: putative claudin-24 [K06087]
- CLDN20 (103240760): claudin 20 [K06087]
- CLDN18 (103241611): claudin 18 [K06087]
- CLDN16 (103241900): claudin 16 [K06087]
- CLDN1 (103241901): claudin 1 [K06087]
- CLDN7 (103242282): claudin 7 [K06087]
- CLDN4 (103246624): claudin 4 [K06087]
- CLDN3 (103246626): claudin 3 [K06087]
- CLDN15 (103246686): claudin 15 [K06087]
- CLDN25 (103248498): claudin 25 [K06087]
- OCLN (103222686): occludin [K06088]
- HSPG2 (103225428): heparan sulfate proteoglycan 2 [K06255]
- CD9 (103218443): CD9 molecule [K06460]
- CD63 (103238483): CD63 molecule [K06497]
- CD81 (103240440): CD81 molecule [K06508]
- LAMP1 (103214841): lysosomal associated membrane protein 1 [K06528]
- LAMP2 (103247358): lysosomal associated membrane protein 2 [K06528]
- EPCAM (103220323): epithelial cell adhesion molecule [K06737]
- TSG101 (103239119): tumor susceptibility 101 [K12183]
- CHMP4A (103228716): charged multivesicular body protein 4A [K12194]
- CHMP4B (103248636): charged multivesicular body protein 4B [K12194]
- VPS4A (103233218): vacuolar protein sorting 4 homolog [K12196]
- VPS4B (103244163): vacuolar protein sorting 4 homolog [K12196]
- CHMP1B (103222783): charged multivesicular body protein 1B [K12197]
- CHMP1A (103233482): charged multivesicular body protein 1A [K12197]
- PDCD6IP (103241851): programmed cell death 6 interacting protein [K12200]
- LDLR (103234364): low density lipoprotein receptor [K12473]
- SCARB1 (103239351): scavenger receptor class B member 1 [K13885]
- SLC10A1 (103229252): solute carrier family 10 member 1 [K14341]
- CHMP7 (103215474): charged multivesicular body protein 7 [K15053]
- IST1 (103233183): IST1, ESCRT-III associated factor [K19476]
- TGOLN2 (103219953): trans-Golgi network integral membrane protein [K27870]
